Purine synthesis in Aeromonas veronii TH0426
Subsystem of AGORA2 Aeromonas veronii TH0426, a genome-scale metabolic model of Aeromonas veronii TH0426, version 2.01. It holds 13 reactions and 13 genes.

- N6-(1,2-Dicarboxyethyl)-AMP ⇌ AMP + Fumarate in the cytosol. adenylsuccinate lyase (EC 4.3.2.2), encoded by Aeromonas_veronii_TH0426__.RAST.CDS.1501. Rhea 16856; KEGG R01083; MetaNetX MNXR95493.
- (S)-2-[5-Amino-1-(5-phospho-D-ribosyl)imidazole-4-carboxamido]succinate ⇌ 5-Amino-1-(5-Phospho-D-ribosyl)imidazole-4-carboxamide + Fumarate in the cytosol. adenylosuccinate lyase (EC 4.3.2.2), encoded by Aeromonas_veronii_TH0426__.RAST.CDS.1501. MetaNetX MNXR95494.
- 10-Formyltetrahydrofolate + 5-Amino-1-(5-Phospho-D-ribosyl)imidazole-4-carboxamide ⇌ 5-Formamido-1-(5-phospho-D-ribosyl)imidazole-4-carboxamide + 5,6,7,8-Tetrahydrofolate in the cytosol. Phosphoribosylaminoimidazolecarboxamide Formyltransferase (EC 2.1.2.3), encoded by Aeromonas_veronii_TH0426__.RAST.CDS.4090 and Aeromonas_veronii_TH0426__.RAST.CDS.4090. Rhea 22195; KEGG R04560; MetaNetX MNXR95639.
- H2O + IMP ⇌ 5-Formamido-1-(5-phospho-D-ribosyl)imidazole-4-carboxamide in the cytosol. IMP Cyclohydrolase (EC 2.1.2.3, 3.5.4.10), encoded by Aeromonas_veronii_TH0426__.RAST.CDS.4090 and Aeromonas_veronii_TH0426__.RAST.CDS.4090. Rhea 18448; KEGG R01127; MetaNetX MNXR100783.
- L-glutamine + H2O + 5-Phospho-alpha-D-ribose 1-diphosphate → L-glutamate + Diphosphate + 5-Phospho-beta-D-ribosylamine in the cytosol. Glutamine Phosphoribosyldiphosphate Amidotransferase (EC 2.4.2.14), encoded by Aeromonas_veronii_TH0426__.RAST.CDS.2254. Rhea 14908; KEGG R01072; MetaNetX MNXR100287.
- ATP + Glycine + 5-Phospho-beta-D-ribosylamine → ADP + N1-(5-Phospho-D-ribosyl)glycinamide + H+ + phosphate in the cytosol. phosphoribosylglycinamide synthetase (EC 6.3.4.13), encoded by Aeromonas_veronii_TH0426__.RAST.CDS.4089. MetaNetX MNXR69784.
- 10-Formyltetrahydrofolate + N1-(5-Phospho-D-ribosyl)glycinamide → N2-Formyl-N1-(5-phospho-D-ribosyl)glycinamide + H+ + 5,6,7,8-Tetrahydrofolate in the cytosol. phosphoribosylglycinamide formyltransferase, irreversible (EC 2.1.2.2), encoded by Aeromonas_veronii_TH0426__.RAST.CDS.3179. MetaNetX MNXR2551.
- ATP + N2-Formyl-N1-(5-phospho-D-ribosyl)glycinamide + L-glutamine + H2O → ADP + 2-(Formamido)-N1-(5-phospho-D-ribosyl)acetamidine + L-glutamate + H+ + phosphate in the cytosol. Phosphoribosylformylglycinamidine Synthase (EC 6.3.5.3), encoded by Aeromonas_veronii_TH0426__.RAST.CDS.2344 and Aeromonas_veronii_TH0426__.RAST.CDS.2344 and unknown gene. MetaNetX MNXR103165.
- ATP + 2-(Formamido)-N1-(5-phospho-D-ribosyl)acetamidine → ADP + 5-amino-1-(5-phospho-D-ribosyl)imidazole + 2 H+ + phosphate in the cytosol. phosphoribosylaminoimidazole synthase (EC 6.3.3.1), encoded by Aeromonas_veronii_TH0426__.RAST.CDS.3178. MetaNetX MNXR103157.
- 5-amino-1-(5-phospho-D-ribosyl)imidazole + ATP + Bicarbonate → 5-amino-1-(5-phospho-D-ribosyl)imidazole-4-carboxylate + ADP + H+ + phosphate in the cytosol. Phosphoribosylaminoimidazole carboxylase (EC 4.1.1.21), encoded by Aeromonas_veronii_TH0426__.RAST.CDS.25 and (Aeromonas_veronii_TH0426__.RAST.CDS.24 or Aeromonas_veronii_TH0426__.RAST.CDS.4581). MetaNetX MNXR79878.
- 5-amino-1-(5-phospho-D-ribosyl)imidazole-4-carboxylate + L-aspartate + ATP → (S)-2-[5-Amino-1-(5-phospho-D-ribosyl)imidazole-4-carboxamido]succinate + ADP + H+ + phosphate in the cytosol. phosphoribosylaminoimidazolesuccinocarboxamide synthase (EC 6.3.2.6), encoded by Aeromonas_veronii_TH0426__.RAST.CDS.4023. MetaNetX MNXR103158.
- ATP + Formate + N1-(5-Phospho-D-ribosyl)glycinamide → ADP + N2-Formyl-N1-(5-phospho-D-ribosyl)glycinamide + H+ + phosphate in the cytosol. GAR transformylase-T (EC 2.1.2.-), encoded by Aeromonas_veronii_TH0426__.RAST.CDS.1743. MetaNetX MNXR2552.
- ATP + Inosine → ADP + H+ + IMP in the cytosol. Insosine Kinase (EC 2.7.1.73), encoded by Aeromonas_veronii_TH0426__.RAST.CDS.2249. Rhea 21143; KEGG R01131; MetaNetX MNXR100845.